Spermidine biosynthesis in Cohnella lubricantis

Class: Amine and polyamine biosynthesis. Proteins placed by automatic annotation (unreviewed entries).

Sub-pathway: spermidine from putrescine
Step 1 of 1: spermidine synthase (EC 2.5.1.16). Genes: speE (H4Q31_19480, A0A841TEL8)
  S-adenosyl 3-(methylsulfanyl)propylamine + putrescine = S-methyl-5'-thioadenosine + spermidine + H(+) [RHEA:12721]
